Pathway: Teichoic acid biosynthesis - Cedecea neteri SSMD04
KEGG pathway cnt00552
Organism: Cedecea neteri SSMD04 (Prokaryotes > Bacteria > Enterobacteria > Cedecea)
The steps and any description are KEGG's general ones. This genome's genes are matched to them by orthology.
Class: Metabolism > Glycan biosynthesis and metabolism

## Reactions
- di-trans,poly-cis-Undecaprenyl diphosphate => di-trans,poly-cis-Undecaprenyl phosphate. di-trans,poly-cis-Undecaprenyl diphosphate + H2O <=> di-trans,poly-cis-Undecaprenyl phosphate + Orthophosphate (R05627, EC 3.6.1.27). Catalysed by undecaprenyl-diphosphatase: JT31_09440; undecaprenyl-diphosphatase: JT31_20100.
- D-Alanine + (DAG)1 (Glc)2 (GlcNAc)1 (Gro)2 (*)1 (P)2 => (Ala)1 (DAG)1 (Glc)2 (GlcNAc)1 (Gro)2 (*)1 (P)2. ATP + D-Alanine + G13185 <=> AMP + Diphosphate + G13186 (R12812, EC 6.1.1.13). Catalysed by D-alanine--poly(phosphoribitol) ligase subunit 1: JT31_07950; membrane protein involved in D-alanine export: JT31_07945; D-alanine transfer protein: JT31_07935; D-alanine--poly(phosphoribitol) ligase subunit 2: JT31_07955.
- D-Alanine + (DAG)1 (Gal)2 (Glc)1 (Gro)2 (*)1 (P)2 => (Ala)1 (DAG)1 (Gal)2 (Glc)1 (Gro)2 (*)1 (P)2. ATP + D-Alanine + G13192 <=> AMP + Diphosphate + G13193 (R12904, EC 6.1.1.13). Catalysed by D-alanine--poly(phosphoribitol) ligase subunit 1: JT31_07950; membrane protein involved in D-alanine export: JT31_07945; D-alanine transfer protein: JT31_07935; D-alanine--poly(phosphoribitol) ligase subunit 2: JT31_07955.
- D-Alanine + alpha-Glycosylated WTA => (Ala)1 (Glc)1 (GlcNAc)1 (Gro)2 (ManNAc)1 (*)1 (P)2 (PP-Und)1. ATP + D-Alanine + alpha-Glycosylated WTA <=> AMP + Diphosphate + G13180 (R12863, EC 6.1.1.13). Catalysed by D-alanine--poly(phosphoribitol) ligase subunit 1: JT31_07950; membrane protein involved in D-alanine export: JT31_07945; D-alanine transfer protein: JT31_07935; D-alanine--poly(phosphoribitol) ligase subunit 2: JT31_07955.
- D-Alanine + beta-Glycosylated WTA => (Ala)1 (Glc)1 (GlcNAc)1 (Gro)1 (ManNAc)1 (Rib-ol)2 (*)1 (P)3 (PP-Und)1. ATP + D-Alanine + beta-Glycosylated WTA <=> AMP + Diphosphate + G13171 (R12867, EC 6.1.1.13). Catalysed by D-alanine--poly(phosphoribitol) ligase subunit 1: JT31_07950; membrane protein involved in D-alanine export: JT31_07945; D-alanine transfer protein: JT31_07935; D-alanine--poly(phosphoribitol) ligase subunit 2: JT31_07955.
- D-Alanine + alpha-O-GlcNAcylated WTA => (Ala)1 (GlcNAc)2 (Gro)2 (ManNAc)1 (Rib-ol)1 (*)1 (P)3 (PP-Und)1. ATP + D-Alanine + alpha-O-GlcNAcylated WTA <=> AMP + Diphosphate + G13175 (R12871, EC 6.1.1.13). Catalysed by D-alanine--poly(phosphoribitol) ligase subunit 1: JT31_07950; membrane protein involved in D-alanine export: JT31_07945; D-alanine transfer protein: JT31_07935; D-alanine--poly(phosphoribitol) ligase subunit 2: JT31_07955.
- D-Alanine + beta-O-GlcNAcylated WTA => (Ala)1 (GlcNAc)2 (Gro)2 (ManNAc)1 (Rib-ol)1 (*)1 (P)3 (PP-Und)1. ATP + D-Alanine + beta-O-GlcNAcylated WTA <=> AMP + Diphosphate + G13177 (R12873, EC 6.1.1.13). Catalysed by D-alanine--poly(phosphoribitol) ligase subunit 1: JT31_07950; membrane protein involved in D-alanine export: JT31_07945; D-alanine transfer protein: JT31_07935; D-alanine--poly(phosphoribitol) ligase subunit 2: JT31_07955.
- D-Alanine + (GlcNAc)2 (Gro)2 (ManNAc)1 (Rib-ol)1 (*)1 (P)3 (PP-Und)1 => (Ala)1 (GlcNAc)2 (Gro)2 (ManNAc)1 (Rib-ol)1 (*)1 (P)3 (PP-Und)1. ATP + D-Alanine + G13178 <=> AMP + Diphosphate + G13179 (R12875, EC 6.1.1.13). Catalysed by D-alanine--poly(phosphoribitol) ligase subunit 1: JT31_07950; membrane protein involved in D-alanine export: JT31_07945; D-alanine transfer protein: JT31_07935; D-alanine--poly(phosphoribitol) ligase subunit 2: JT31_07955.
